# Tyrosine metabolism - Mycolicibacterium grossiae
KEGG pathway mgro00350
Organism: Mycolicibacterium grossiae (Prokaryotes > Bacteria > Actinomycetota > Mycolicibacterium)
Derived from the reference map by orthology, which does not show that the pathway is active here.
Class: Metabolism > Amino acid metabolism

[Reactions]
  L-Tyrosine <=> 3-(4-Hydroxyphenyl)pyruvate. L-Tyrosine + 2-Oxoglutarate <=> 3-(4-Hydroxyphenyl)pyruvate + L-Glutamate (R00734, EC 2.6.1.9). Catalysed by histidinol-phosphate aminotransferase: FZ046_04405, FZ046_18825.
  Homogentisate => 4-Maleylacetoacetate. Homogentisate + Oxygen <=> 4-Maleylacetoacetate (R02519, EC 1.13.11.5). Catalysed by homogentisate 1,2-dioxygenase: FZ046_14565.
  Tyramine => 4-Hydroxyphenylacetaldehyde. Tyramine + H2O + Oxygen <=> 4-Hydroxyphenylacetaldehyde + Ammonia + Hydrogen peroxide (R02382, EC 1.4.3.21, 1.4.3.4). Catalysed by monoamine oxidase: FZ046_14405; primary-amine oxidase: FZ046_16305.
  4-Hydroxyphenylacetaldehyde => 4-Hydroxyphenylethanol. 4-Hydroxyphenylethanol + NAD+ <=> 4-Hydroxyphenylacetaldehyde + NADH + H+ (R04304, EC 1.1.1.90). Catalysed by aryl-alcohol dehydrogenase: FZ046_14395.
  2,4-Dihydroxyhept-2-enedioate => Succinate semialdehyde. Succinate semialdehyde + Pyruvate <=> 2,4-Dihydroxyhept-2-enedioate (R01647, EC 4.1.2.52). Catalysed by 4-hydroxy-2-oxoheptanedioate aldolase: FZ046_03770, FZ046_10735.
  Succinate semialdehyde => Succinate. Succinate semialdehyde + NAD+ + H2O <=> Succinate + NADH + H+ (R00713, EC 1.2.1.16). Catalysed by succinate-semialdehyde dehydrogenase / glutarate-semialdehyde dehydrogenase: FZ046_00610, FZ046_07140, FZ046_12240.
  Succinate semialdehyde => Succinate. Succinate semialdehyde + NADP+ + H2O <=> Succinate + NADPH + H+ (R00714, EC 1.2.1.16, 1.2.1.79). Catalysed by succinate-semialdehyde dehydrogenase / glutarate-semialdehyde dehydrogenase: FZ046_00610, FZ046_07140, FZ046_12240.
  Dopamine => 3,4-Dihydroxyphenylacetaldehyde. Dopamine + H2O + Oxygen <=> 3,4-Dihydroxyphenylacetaldehyde + Ammonia + Hydrogen peroxide (R04300, EC 1.4.3.21, 1.4.3.4). Catalysed by monoamine oxidase: FZ046_14405; primary-amine oxidase: FZ046_16305.
  3-Methoxytyramine => 3-Methoxy-4-hydroxyphenylacetaldehyde. 3-Methoxytyramine + H2O + Oxygen <=> 3-Methoxy-4-hydroxyphenylacetaldehyde + Hydrogen peroxide + Ammonia (R04890, EC 1.4.3.4). Catalysed by monoamine oxidase: FZ046_14405.
  L-Noradrenaline => 3,4-Dihydroxymandelaldehyde. L-Noradrenaline + H2O + Oxygen <=> 3,4-Dihydroxymandelaldehyde + Ammonia + Hydrogen peroxide (R02532, EC 1.4.3.4). Catalysed by monoamine oxidase: FZ046_14405.
  L-Normetanephrine => 3-Methoxy-4-hydroxyphenylglycolaldehyde. L-Normetanephrine + H2O + Oxygen <=> 3-Methoxy-4-hydroxyphenylglycolaldehyde + Ammonia + Hydrogen peroxide (R04893, EC 1.4.3.4). Catalysed by monoamine oxidase: FZ046_14405.
  L-Adrenaline => 3,4-Dihydroxymandelaldehyde. L-Adrenaline + H2O + Oxygen <=> 3,4-Dihydroxymandelaldehyde + Methylamine + Hydrogen peroxide (R02919, EC 1.4.3.4). Catalysed by monoamine oxidase: FZ046_14405.
  L-Metanephrine => 3-Methoxy-4-hydroxyphenylglycolaldehyde. L-Metanephrine + H2O + Oxygen <=> 3-Methoxy-4-hydroxyphenylglycolaldehyde + Hydrogen peroxide + Methylamine (R04894, EC 1.4.3.4). Catalysed by monoamine oxidase: FZ046_14405.
  3,4-Dihydroxyphenylethyleneglycol <=> 3,4-Dihydroxymandelaldehyde. 3,4-Dihydroxyphenylethyleneglycol + NAD+ <=> 3,4-Dihydroxymandelaldehyde + NADH + H+ (R04880, EC 1.1.1.1). Catalysed by alcohol dehydrogenase: FZ046_08955; S-(hydroxymethyl)glutathione dehydrogenase / alcohol dehydrogenase: FZ046_02260; alcohol dehydrogenase, propanol-preferring: FZ046_05140.

[Compounds on the reference map, across all species]
Pyruvate; Succinate; L-Tyrosine; Fumarate; Phenol; Acetoacetate; Succinate semialdehyde; 3,4-Dihydroxy-L-phenylalanine; Tyramine; Hydroquinone; Homogentisate; L-Noradrenaline; 2,5-Dihydroxybenzoate; 4-Hydroxyphenylacetate; L-Adrenaline; 4-Coumarate; Dopaquinone; 4-Maleylacetoacetate; 3,5-Diiodo-L-tyrosine; 4-Fumarylacetoacetate; 3,4-Dihydroxyphenylacetate; 3-(4-Hydroxyphenyl)pyruvate; Maleic acid; L-Dopachrome; Thyroxine; Rosmarinate; Maleylpyruvate; N-Methyltyramine; Triiodothyronine; 3-Fumarylpyruvate; 3-Iodo-L-tyrosine; 2-Oxohept-3-enedioate; 4-Chlorophenylacetate; Dopamine; 4-Hydroxyphenylacetaldehyde; (R)-3-(4-Hydroxyphenyl)lactate; 3,4-Dihydroxyphenylacetaldehyde; 3-(3,4-Dihydroxyphenyl)pyruvate; 5-Carboxy-2-oxohept-3-enedioate; 5,6-Dihydroxyindole-2-carboxylate; 5-Carboxymethyl-2-hydroxymuconate; 3-Amino-3-(4-hydroxyphenyl)propanoate; 2-Hydroxy-5-carboxymethylmuconate semialdehyde; 4-(L-Alanin-3-yl)-2-hydroxy-cis,cis-muconate 6-semialdehyde; 5-(L-Alanin-3-yl)-2-hydroxy-cis,cis-muconate 6-semialdehyde; 4-Hydroxyphenylacetyl-CoA; 2-Hydroxy-3-(4-hydroxyphenyl)propenoate; 3,4-Dihydroxyphenylethyleneglycol; 3,4-Dihydroxymandelaldehyde; 5,6-Dihydroxyindole; Indole-5,6-quinone; 3,4-Dihydroxymandelate; 3-Methoxy-4-hydroxyphenylacetaldehyde; Homovanillate; 3-Methoxy-4-hydroxyphenylglycolaldehyde; 3-Methoxy-4-hydroxymandelate; Gentisate aldehyde; 3-Methoxytyramine; L-Metanephrine; L-Normetanephrine; 3-Hydroxyphenylacetate; 3-Methoxy-4-hydroxyphenylethyleneglycol; 4-Hydroxyphenylacetylglutamic acid; p-Hydroxyphenylacetylglycine; 2-Hydroxyhepta-2,4-dienedioate; 2-Carboxy-2,3-dihydro-5,6-dihydroxyindole; 4-Hydroxyphenylethanol; Salidroside; Stizolobate; Stizolobinate; Hordenine; 2,4-Dihydroxyhept-2-enedioate; 3,4-Dihydroxyphenylpropanoate; Cysteinyldopa; Phaeomelanin; Eumelanin; 5,6-Indolequinone-2-carboxylic acid; (R)-3-(3,4-Dihydroxyphenyl)lactate; Atromentin

[Related pathways]
  Citrate cycle (TCA cycle); Phenylalanine metabolism; Phenylalanine, tyrosine and tryptophan biosynthesis; Pyruvate metabolism; Dioxin degradation; Butanoate metabolism
